Organism: Chlamydomonas reinhardtii
Source: MapMan bin assignment (PLAZA 5.0)

Genes assigned to this bin (1):
- CHLRE_03g179550v5 (uncharacterized protein)

MapMan bin: DNA damage response > nucleotide excision repair (NER) > multi-functional TFIIh complex > core module > subunit SSL1
Identifier: 14.6.3.2.2
Parent bin: DNA damage response > nucleotide excision repair (NER) > multi-functional TFIIh complex > core module
